One subsystem of 2751154.3 (emmamglass/ProbioticsAndWomensHealth), a genome-scale metabolic model of Solibaculum mannosilyticum: 8 reactions and 11 genes.
The model file names no subsystems; reactions are grouped by the subsystem or pathway that their identifiers have in BiGG, VMH, KEGG or MetaCyc, so a group may be only a fragment of its pathway.
Identifiers like hje:HacjB3_04890 are KEGG genes, often of other species, which seem to stand in for this genome's matching genes.

1. Formyltetrahydrofolate Hydrolase, EC 3.5.1.10
   H2O + 10-Formyltetrahydrofolate <=> Formate + H+ + Tetrahydrofolate  (cytosol)
   Genes: hje:HacjB3_04890

2. Nad+ Oxidoreductase, EC 1.17.1.9, 1.2.1.2
   NAD + Formate => NADH + CO2  (cytosol)
   Genes: gni:GNIT_3321 or tos:Theos_1375

3. glycine synthase, EC 1.4.4.2, 1.8.1.4, 2.1.2.10
   NAD + Glycine + Tetrahydrofolate <=> NADH + CO2 + NH3 + 5-10-Methylenetetrahydrofolate  (cytosol)

4. Phosphoglycolate Phosphatase, Glyoxysomal, EC 3.1.3.18
   2-Phosphoglycolate + H2O => Glycolate + Phosphate  (cytosol)
   Genes: toh:BCB71_03360 or srp:SSUST1_1406 or eha:Ethha_2770 or lwi:UE46_00685

5. (S)-2-Hydroxy-Acid Oxidase, EC 1.1.3.15
   O2 + Glycolate => Glyoxalate + H2O2  (cytosol)
   Genes: mta:Moth_2307

6. Hydroxypyruvate Aldose-Ketose-Isomerase, EC 5.3.1.22
   Hydroxypyruvate <=> Tartronate semialdehyde  (cytosol)
   Genes: mart:BTR34_09320

7. 1,2-Ethanediol:Nad+ Oxidoreductase, EC 1.1.1.77
   1,2-Ethanediol + NAD <=> NADH + H+ + Glycolaldehyde  (cytosol)
   Genes: bprs:CK3_09620

8. CAT, EC 1.11.1.21, 1.11.1.6
   2 H2O2 => 2 H2O + O2  (cytosol)
   Genes: cpas:Clopa_0741

Subsystem: Glyoxylate and dicarboxylate metabolism